Organism: Hymenobacter taeanensis. Proteins placed by automatic annotation (unreviewed entries).

Sub-pathway: malonyl-CoA from acetyl-CoA
Step 1 of 1: biotin carboxylase (EC 6.3.4.14). Genes: accC (HMJ29_15870, A0A6M6BK26)
  N(6)-biotinyl-L-lysyl-[protein] + hydrogencarbonate + ATP = N(6)-carboxybiotinyl-L-lysyl-[protein] + ADP + phosphate + H(+) [RHEA:13501]
Step 1 of 1: acetyl-CoA carboxytransferase (EC 2.1.3.15). Genes: accD (HMJ29_02865, A0A6M6BFK3), accA (HMJ29_18585, A0A6M6BLE0)
  N(6)-carboxybiotinyl-L-lysyl-[protein] + acetyl-CoA = N(6)-biotinyl-L-lysyl-[protein] + malonyl-CoA [RHEA:54728]

Not placed at a step:
Other members. Genes: accC (HMJ29_17420, A0A6M6BKU1)

Pathway: malonyl-CoA biosynthesis (lipid metabolism) in Hymenobacter taeanensis.
